Organism: Saccharomyces cerevisiae

Inferred computationally, by protein orthology, from the curated human pathway; names of forms and residue numbers follow that pathway's proteins.

Steps in order:

1. ODC dimerizes
Inputs: 2 PXLP-K69-ODC1 (SPE1)
Outputs: PXLP-K69-ODC1 dimer
Takes place in: cytosol
Catalyst: PXLP-K69-ODC1 (SPE1), ornithine decarboxylase activator activity
Where:
  PXLP-K69-ODC1 (SPE1): with N6-pyridoxal phosphate-L-lysine at 69
  PXLP-K69-ODC1 dimer = complex of 2 PXLP-K69-ODC1 (SPE1)
PMID: 10623504
Followed by: step 2

2. ornithine => putrescine + CO2
Inputs: H+ + L-Orn
Outputs: Putrescine + CO2
Takes place in: cytosol
Catalyst: PXLP-K69-ODC1 dimer, ornithine decarboxylase activity (EC 4.1.1.17)
Where:
  L-Orn = L-ornithinium(1+)
  Putrescine = 1,4-butanediammonium
PMID: 10623504, 17407445
Followed by: step 4

3. S-Adenosyl methionine <=> Decarboxylated-Adenosyl methionine + CO2
Inputs: SAM + H+
Outputs: SAM + CO2
Takes place in: cytosol
Catalyst: SPE2, adenosylmethionine decarboxylase activity (EC 4.1.1.50)
Where:
  SAM = S-adenosyl-L-methionine zwitterion
PMID: 10029540, 11583147
Follows, from another pathway: MAT1A multimers transfer Ado from ATP to L-Met
Followed by: step 4

4. Putrescine + dc-Adenosyl methionine => Spermidine + 5'-methylthioadenosine
Inputs: Putrescine + SAM
Outputs: H+ + SPM + MTAD
Takes place in: cytosol
Catalyst: SRM (SPE3), spermidine synthase activity (EC 2.5.1.16)
Where:
  SPM = spermidine(3+)
  MTAD = 5'-S-methyl-5'-thioadenosine
PMID: 2069720, 17585781
Leads on, in another pathway, to: MTA is cleaved and phosphorylated; Spermidine => N-acetylated spermidine

Participating genes (sub-pathways included) (5): HPA2, HPA3, SPE1, SPE2, SPE3

Pathway: Metabolism of polyamines
Reactome R-SCE-351202; GO: polyamine metabolic process (GO:0006595)

Parent pathway: Amino acid and derivative metabolism
Child pathways:
- Interconversion of polyamines
- Agmatine biosynthesis

PMID: 11564948, 12686127, 15784477